# PK17763.1 targets

Organism: Cannabis sativa
Source: PlantRegMap
Method: promoter scan with the factor's binding motif, no further support

Genes with the motif in their promoter (567):
PK00041.2, PK00173.3, PK00173.4, PK00202.7_5, PK00287.1_2, PK00394.2_2, PK00414.1, PK00528.2, PK00630.8, PK00636.2_3, PK00887.1, PK00917.1, PK00918.1_2, PK00918.1_4, PK00970.1, PK00992.1_3, PK01020.1, PK01023.14_116, PK01023.14_136, PK01023.14_157, PK01023.14_66, PK01028.14, PK01109.1_2, PK01109.2, PK01136.1_2,
PK01187.2_4, PK01232.4, PK01429.1_2, PK01429.3, PK01487.1_162, PK01487.1_229, PK01487.1_303, PK01487.1_406, PK01605.2, PK01629.1, PK01629.1_3, PK01837.1, PK01837.1_2, PK01837.1_3, PK01840.1_2, PK01936.3_2, PK02027.1_3, PK02027.1_4, PK02037.1_2, PK02052.7, PK02129.1, PK02129.2, PK02175.1, PK02177.1, PK02177.1_2,
PK02224.1, PK02325.1, PK02325.4, PK02335.2, PK02342.1, PK02342.1_2, PK02422.1, PK02496.1_5, PK02542.1_10, PK02542.1_18, PK02631.1, PK02691.4, PK02749.1_2, PK02848.1, PK02848.2, PK02909.1, PK02987.4_126, PK03058.1_11, PK03058.1_7, PK03168.1_3, PK03254.1_2, PK03254.1_3, PK03698.1_3, PK03698.1_4, PK03765.1,
PK03905.2_3, PK03905.2_5, PK03914.2, PK04005.1_2, PK04212.1_2, PK04220.1, PK04275.1_2, PK04279.1, PK04279.1_2, PK04279.2, PK04279.2_2, PK04279.3, PK04279.3_2, PK04297.1_9, PK04362.1_2, PK04362.2, PK04362.2_2, PK04532.1, PK04532.1_3, PK04581.1, PK04632.1, PK04632.1_2, PK04637.1_4, PK04825.1, PK04850.1,
PK04896.1_3, PK04917.1, PK05166.1, PK05366.1, PK05385.2, PK05398.1_3, PK05410.2, PK05410.2_2, PK05414.1_2, PK05555.12, PK05555.12_2, PK05555.2, PK05555.2_2, PK05555.2_3, PK05555.7, PK05555.7_2, PK05697.1, PK05818.1, PK05864.2_2, PK05982.1, PK05993.1, PK05993.1_2, PK05993.1_3, PK06121.1, PK06136.1_2,
PK06181.1_3, PK06312.1, PK06383.1, PK06393.1, PK06454.1_3, PK06488.1, PK06499.3_2, PK06499.4_2, PK06600.1, PK06604.1, PK06693.1_5, PK06751.6, PK06796.3, PK06837.1, PK06887.1_5, PK06903.2_2, PK06913.1_4, PK06913.2_3, PK06984.1, PK07005.1, PK07084.1, PK07155.1, PK07155.1_2, PK07216.2_2, PK07341.1_3,
PK07345.1, PK07487.1, PK07505.1, PK07505.2_2, PK07527.1, PK07669.1, PK07683.1, PK07688.2_2, PK07794.1, PK07794.1_2, PK07836.1, PK07838.1_2, PK08016.1_2, PK08114.1_3, PK08153.1, PK08153.2, PK08265.1_3, PK08291.1, PK08370.1, PK08643.1, PK08645.1_2, PK08672.1_2, PK08672.1_3, PK08691.1_33, PK08696.1,
PK08696.3, PK08772.1_3, PK08772.1_4, PK08779.1, PK08823.3_2, PK08851.1, PK08876.1, PK08876.1_2, PK08896.1, PK08935.2, PK09056.1, PK09110.2, PK09110.2_2, PK09121.1_2, PK09189.5, PK09253.1, PK09253.1_2, PK09459.1, PK09459.2, PK09492.1, PK09492.1_2, PK09518.1, PK09629.1_2, PK09671.1, PK09673.1_2,
PK09683.1, PK09683.1_2, PK09699.1, PK09699.1_2, PK09705.4, PK09705.5_2, PK09748.1, PK09770.1, PK09770.1_2, PK09770.2, PK09770.2_2, PK09778.1, PK09778.1_3, PK09857.2_2, PK09857.2_3, PK09857.2_4, PK09857.2_5, PK09954.1, PK09972.1, PK10033.1, PK10056.2, PK10152.1_2, PK10319.1_3, PK10343.1, PK10438.2,
PK10530.1, PK10530.1_2, PK10569.1, PK10604.1_2, PK10604.2, PK10620.2_2, PK10766.2, PK10770.1, PK10770.1_2, PK10903.3, PK10905.1_4, PK10963.2, PK10969.1, PK11025.1, PK11056.1_2, PK11070.1_3, PK11070.1_4, PK11126.1, PK11126.1_2, PK11131.1_3, PK11156.1, PK11257.1, PK11381.1_3, PK11412.1, PK11419.1,
PK11501.1_3, PK11613.1, PK11745.1_3, PK11745.1_6, PK11758.1, PK11906.1_2, PK12003.1_2, PK12003.1_3, PK12023.1, PK12092.1, PK12092.1_3, PK12092.1_5, PK12112.16, PK12131.1_2, PK12131.2, PK12131.5_2, PK12132.2, PK12196.1_2, PK12308.3_2, PK12308.4_3, PK12346.1_2, PK12346.1_3, PK12579.1, PK12640.1_2, PK12682.1_2,
PK12695.1, PK12695.1_2, PK12872.1, PK13099.1, PK13099.1_2, PK13356.1_2, PK13374.1_3, PK13381.1_2, PK13479.1, PK13577.1, PK13598.1, PK13653.1_5, PK13653.2_3, PK13653.2_4, PK13762.2_9, PK13799.1_2, PK13799.2, PK13799.2_2, PK13799.2_3, PK13853.1_2, PK13991.1, PK14278.12, PK14278.15, PK14278.5, PK14467.1,
PK14575.2, PK14602.1, PK14613.1, PK14751.2, PK14751.2_2, PK14773.1_2, PK14773.1_3, PK14831.1, PK14839.1, PK14851.1, PK14963.1_3, PK15075.1, PK15090.1_2, PK15114.2, PK15114.2_2, PK15114.3, PK15126.1_2, PK15286.1_2, PK15288.1, PK15297.1, PK15394.1, PK15394.1_2, PK15623.1, PK15651.1, PK15664.2,
PK15703.1_3, PK15722.1, PK15722.2, PK15738.2_15, PK15738.2_18, PK15738.2_21, PK15738.2_22, PK15738.2_28, PK15738.2_8, PK15805.1, PK16038.1, PK16066.1_4, PK16203.1_5, PK16248.1, PK16248.1_2, PK16299.1_12, PK16299.1_131, PK16299.1_155, PK16299.1_174, PK16299.1_20, PK16299.1_234, PK16299.1_237, PK16299.1_263, PK16299.1_293, PK16299.1_7,
PK16302.2, PK16343.1, PK16377.2, PK16380.1_2, PK16457.1_4, PK16457.1_5, PK16457.1_8, PK16457.2_4, PK16457.2_5, PK16457.2_8, PK16465.1, PK16465.1_2, PK16625.1_2, PK16703.2, PK16735.3_4, PK16812.1, PK16812.1_3, PK16812.1_4, PK16888.1_2, PK16905.2_3, PK16905.2_4, PK16950.1_3, PK17021.1_6, PK17119.1, PK17148.1_3,
PK17208.1, PK17280.1, PK17369.1_8, PK17490.1, PK17527.1, PK17529.1_7, PK17582.1, PK17597.1, PK17651.1, PK17694.1, PK17707.1_54, PK17707.2_46, PK17804.1, PK17848.2, PK18013.1, PK18014.1, PK18150.1, PK18348.1, PK18348.1_2, PK18721.1_18, PK18860.2_4, PK19014.1, PK19014.1_2, PK19046.1_2, PK19046.1_4,
PK19073.1, PK19087.1_3, PK19111.1_2, PK19145.1_10, PK19231.1, PK19320.1_2, PK19617.2, PK19629.1, PK19887.1, PK19887.1_2, PK20013.1, PK20042.1, PK20081.1_4, PK20144.2, PK20144.2_2, PK20263.1, PK20263.1_2, PK20263.2, PK20377.1, PK20458.1_2, PK20655.1, PK20655.1_2, PK20691.1_3, PK20744.1, PK20878.1,
PK20904.1_4, PK20909.1, PK20971.1_2, PK20971.1_3, PK21120.1, PK21129.1, PK21181.1, PK21315.1, PK21394.1, PK21474.1, PK21490.1, PK21538.2_2, PK21565.1_2, PK21565.1_3, PK21591.1_5, PK21619.1, PK21770.1_4, PK21971.1, PK22349.1, PK22588.1, PK22644.2, PK22644.2_2, PK22674.1, PK22885.1_2, PK22926.1_2,
PK22937.1_2, PK22960.1_12, PK22971.1, PK22997.1_3, PK22997.1_4, PK23053.1, PK23060.1, PK23060.1_2, PK23060.1_3, PK23092.1, PK23218.1, PK23329.1_2, PK23341.1_3, PK23396.1, PK23683.1, PK23901.1, PK23963.11, PK23963.9, PK24025.1_2, PK24034.1_3, PK24198.1, PK24292.1, PK24326.1_5, PK24486.2, PK24585.1,
PK24585.1_3, PK24591.1_7, PK24623.1, PK24624.1, PK24652.1, PK24661.1, PK24667.1, PK24689.1, PK25028.1, PK25165.1, PK25348.1, PK25383.1, PK25403.1, PK25403.1_2, PK25682.1_3, PK25683.1, PK25752.1, PK25752.1_2, PK25861.1_3, PK25864.1, PK25920.1, PK25953.1, PK26164.1_2, PK26172.1, PK26172.1_2,
PK26172.1_3, PK26203.1, PK26587.1, PK26638.1, PK26729.1_2, PK27070.1_124, PK27070.1_136, PK27070.1_153, PK27070.1_270, PK27070.1_285, PK27070.1_3, PK27070.1_309, PK27070.1_332, PK27070.1_350, PK27070.1_380, PK27070.1_44, PK27070.1_453, PK27070.1_497, PK27070.1_511, PK27070.1_52, PK27070.1_546, PK27070.1_55, PK27070.1_584, PK27070.1_587, PK27070.1_59,
PK27070.1_593, PK27070.1_75, PK27106.1, PK27106.1_10, PK27106.1_12, PK27106.1_13, PK27106.1_5, PK27106.1_6, PK27106.1_8, PK27368.1_3, PK27597.1_2, PK27944.1_3, PK28051.1, PK28051.1_2, PK28206.1, PK28209.1, PK28235.1_2, PK28409.1, PK28490.1, PK28490.1_2, PK28613.1_4, PK28722.1_2, PK28722.1_4, PK28883.1, PK29084.1,
PK29084.2, PK29084.3, PK29266.1, PK29365.1, PK29390.1_2, PK29390.1_4, PK29440.1, PK29486.1_3, PK29508.1, PK29508.1_2, PK29532.1_2, PK29574.1, PK29756.1, PK29777.1, PK29777.1_2, PK29836.1, PK29875.1_2
